D-glycero-D-manno-heptose 7-phosphate biosynthesis in Rodentibacter rarus

Class: Carbohydrate biosynthesis. Proteins placed by automatic annotation (unreviewed entries).

Sub-pathway: D-glycero-alpha-D-manno-heptose 7-phosphate and D-glycero-beta-D-manno-heptose 7-phosphate from sedoheptulose 7-phosphate
Step 1 of 1: D-sedoheptulose-7-phosphate isomerase (EC 5.3.1.28). Genes: gmhA (BKK50_04575, A0A1V3IN84)
  2 D-sedoheptulose 7-phosphate = D-glycero-alpha-D-manno-heptose 7-phosphate + D-glycero-beta-D-manno-heptose 7-phosphate [RHEA:27489]
